Regulon: Pavir.3KG214400 targets
Species: Panicum virgatum
Database: PlantRegMap
Method: promoter motif matches that lie in conserved elements or pass the FunTFBS conservation filter

Targets with a functional binding site (FunTFBS) (52):
Pavir.1KG028900, Pavir.1KG252800, Pavir.1KG420600, Pavir.1NG258000, Pavir.1NG490500, Pavir.1NG496900, Pavir.2KG093200, Pavir.2KG511400, Pavir.2KG574900, Pavir.2KG575000, Pavir.2NG034200, Pavir.2NG129600, Pavir.2NG248700, Pavir.2NG319900, Pavir.2NG622100, Pavir.2NG622200, Pavir.3KG109600, Pavir.3KG305500, Pavir.3KG528700, Pavir.3NG073900, Pavir.3NG267500, Pavir.4KG219400, Pavir.4KG399200, Pavir.5KG677800, Pavir.5KG720700,
Pavir.5NG320200, Pavir.6KG049600, Pavir.6KG052900, Pavir.6KG053000, Pavir.6KG113100, Pavir.6KG234500, Pavir.6NG038000, Pavir.7KG356700, Pavir.7NG104800, Pavir.8KG017800, Pavir.8NG204100, Pavir.8NG261000, Pavir.9KG141500, Pavir.9KG394700, Pavir.9KG411800, Pavir.9KG454300, Pavir.9KG492500, Pavir.9KG599500, Pavir.9NG290200, Pavir.9NG432500, Pavir.9NG557400, Pavir.9NG855100, Pavir.J041900, Pavir.J194000, Pavir.J238800,
Pavir.J254600, Pavir.J748500

Targets with a motif in a conserved element (231):
Pavir.9KG403100, Pavir.9KG345900, Pavir.3KG295800, Pavir.5KG098900, Pavir.5KG750600, Pavir.9KG308000, Pavir.9NG493200, Pavir.3KG566100, Pavir.8NG171700, Pavir.5NG523400, Pavir.6KG400900, Pavir.5KG540900, Pavir.1NG350000, Pavir.3NG029300, Pavir.2KG473900, Pavir.8NG066100, Pavir.2KG189100, Pavir.5NG079000, Pavir.7KG371900, Pavir.9KG127700, Pavir.7KG408500, Pavir.9KG376900, Pavir.5NG526500, Pavir.9KG571800, Pavir.2NG194500,
Pavir.J551400, Pavir.9NG767000, Pavir.1NG479600, Pavir.7KG225500, Pavir.5KG770600, Pavir.2KG075200, Pavir.2NG455000, Pavir.9KG061100, Pavir.2NG024700, Pavir.9NG490600, Pavir.3NG296300, Pavir.5KG145400, Pavir.3NG274200, Pavir.3KG337600, Pavir.4NG190300, Pavir.7NG418100, Pavir.7KG322600, Pavir.1KG233500, Pavir.2NG015800, Pavir.5KG536700, Pavir.1NG059500, Pavir.2NG412600, Pavir.J373900, Pavir.2KG440100, Pavir.6KG298200,
Pavir.2KG580700, Pavir.7KG329400, Pavir.8KG397400, Pavir.6NG151500, Pavir.5NG296800, Pavir.1NG443500, Pavir.9NG550000, Pavir.7NG369200, Pavir.4KG393500, Pavir.1KG376100, Pavir.5NG616200, Pavir.1KG418900, Pavir.4NG048600, Pavir.9NG703400, Pavir.7KG371100, Pavir.9NG074800, Pavir.8KG107700, Pavir.4NG183000, Pavir.5NG036400, Pavir.9KG620400, Pavir.6KG406600, Pavir.7NG435500, Pavir.1NG127300, Pavir.9NG239700, Pavir.1NG053800,
Pavir.7NG307600, Pavir.4KG181400, Pavir.7KG045900, Pavir.9KG284700, Pavir.9NG074700, Pavir.1NG515300, Pavir.8KG357500, Pavir.9NG728000, Pavir.7NG430300, Pavir.9NG502200, Pavir.7NG160800, Pavir.5NG067100, Pavir.1NG331900, Pavir.5KG472500, Pavir.9NG590200, Pavir.9KG384700, Pavir.9KG498500, Pavir.5KG429200, Pavir.2KG520900, Pavir.3KG131900, Pavir.5KG053400, Pavir.9NG578900, Pavir.6KG177100, Pavir.5KG432100, Pavir.2NG201600,
Pavir.5KG107500, Pavir.7NG312700, Pavir.8NG260400, Pavir.3NG286700, Pavir.9KG390200, Pavir.8NG235400, Pavir.7KG228800, Pavir.9NG295800, Pavir.8KG062100, Pavir.3KG375300, Pavir.9KG117000, Pavir.9NG437600, Pavir.6KG277200, Pavir.5NG072800, Pavir.1KG507800, Pavir.5NG590200, Pavir.7NG080600, Pavir.7NG384100, Pavir.1KG434900, Pavir.5NG034700, Pavir.5KG323600, Pavir.9KG232500, Pavir.4NG124700, Pavir.1KG234200, Pavir.6NG002700,
Pavir.7NG260700, Pavir.2NG181700, Pavir.1NG279600, Pavir.J455100, Pavir.2NG123200, Pavir.9KG302700, Pavir.J550200, Pavir.7NG087500, Pavir.1NG319700, Pavir.4KG030400, Pavir.5KG351500, Pavir.2NG572300, Pavir.1NG011400, Pavir.6KG331500, Pavir.7NG051600, Pavir.3KG297500, Pavir.1KG507600, Pavir.J520200, Pavir.4KG245300, Pavir.2NG323200, Pavir.6NG236100, Pavir.5NG277900, Pavir.1NG494500, Pavir.5NG490900, Pavir.8KG362500,
Pavir.1KG078500, Pavir.5NG245000, Pavir.5KG321100, Pavir.6NG056000, Pavir.5KG321000, Pavir.4KG241600, Pavir.4KG178300, Pavir.1NG104400, Pavir.9NG637300, Pavir.7KG269500, Pavir.7KG410400, Pavir.J339000, Pavir.5NG490800, Pavir.8NG238400, Pavir.2NG579100, Pavir.1NG476900, Pavir.8KG192600, Pavir.3KG548100, Pavir.9NG509800, Pavir.J162600, Pavir.J133200, Pavir.2NG639600, Pavir.7KG218500, Pavir.7NG369300, Pavir.5NG150300,
Pavir.6KG273600, Pavir.9KG300700, Pavir.1NG025500, Pavir.9KG500100, Pavir.5KG540800, Pavir.1KG532900, Pavir.9KG502400, Pavir.4KG072500, Pavir.5KG679900, Pavir.5NG342500, Pavir.9NG456500, Pavir.1NG129800, Pavir.1KG080400, Pavir.9KG400100, Pavir.3KG302500, Pavir.9KG578900, Pavir.5KG383700, Pavir.2KG534400, Pavir.2NG201500, Pavir.2KG562700, Pavir.4KG321500, Pavir.3KG301300, Pavir.7NG167300, Pavir.7KG280300, Pavir.8KG397500,
Pavir.2NG441900, Pavir.9KG497300, Pavir.3KG306100, Pavir.5KG444200, Pavir.3KG354600, Pavir.6NG055900, Pavir.1KG318500, Pavir.8KG130300, Pavir.3KG222300, Pavir.7NG048300, Pavir.9NG767500, Pavir.3KG553400, Pavir.1NG417500, Pavir.9NG449000, Pavir.2KG481100, Pavir.J402600, Pavir.9KG506200, Pavir.J204800, Pavir.8NG057700, Pavir.J553400, Pavir.2NG243700, Pavir.7NG319000, Pavir.7NG175200, Pavir.4KG348900, Pavir.4KG269400,
Pavir.9NG640400, Pavir.1KG101000, Pavir.5NG150400, Pavir.7NG297400, Pavir.5KG627500, Pavir.9NG695800
